EMBL GEMs Xanthomonas fragariae: Transport, Outer Membrane
Organism: Xanthomonas fragariae
24 reactions and 17 genes.
The model file names no subsystems; reactions are grouped by the subsystem or pathway that their identifiers have in BiGG, VMH, KEGG or MetaCyc, so a group may be only a fragment of its pathway.

1. 3,4DHBZt2 (3_4DHBZt2)
   3,4-Dihydroxybenzoate [extracellular space] <=> 3,4-Dihydroxybenzoate [periplasm]
   Genes: PD885_RS01430

2. 3OXOADPt LPAREN ex RPAREN (3OXOADPt_ex)
   3-Oxoadipate [extracellular space] <=> 3-Oxoadipate [periplasm]

3. 4-Hydroxybenzoate transport (extracellular) (4HBZtex)
   4-Hydroxybenzoate [extracellular space] <=> 4-Hydroxybenzoate [periplasm]
   Genes: pal or PD885_RS13005

4. Arsenate transporter (extracellular to periplasm) (ASO4tex)
   Arsenate [extracellular space] <=> Arsenate [periplasm]
   Genes: pal or PD885_RS13005

5. Benzoate transport via diffusion (extracellular to periplasm) (BZtex)
   Benzoate [extracellular space] <=> Benzoate [periplasm]
   Genes: pal or PD885_RS13005

6. Cromate transport via diffusion (extracellular to periplasm) (CRO4tex)
   Chromate [extracellular space] <=> Chromate [periplasm]
   Genes: pal or PD885_RS13005

7. Fatty acid (dodecanoate) transport via facilitated irreversible diffusion (extracellular to periplasm) (DDCAtexi)
   Dodecanoate (n-C12:0) [extracellular space] => Dodecanoate (n-C12:0) [periplasm]
   Genes: WP_002803687.1

8. Fe-enterobactin transport via ton system (extracellular) (FEENTERtonex)
   Fe-enterobactin [extracellular space] + H+ [periplasm] => H+ [cytosol] + Fe-enterobactin [periplasm]
   Genes: (PD885_RS19330 and PD885_RS00055 and WP_002808028.1) or (PD885_RS19330 and PD885_RS00055 and WP_002808028.1 and PD885_RS15835)

9. Guanine transport via diffusion (extracellular to periplasm) (GUAtex)
   Guanine [extracellular space] <=> Guanine [periplasm]
   Genes: pal or PD885_RS13005

10. Hexadecanoate transport via facilitated irreversible diffusion (extracellular to periplasm) (HDCAtexi)
   Hexadecanoate (n-C16:0) [extracellular space] => Hexadecanoate (n-C16:0) [periplasm]
   Genes: WP_002803687.1

11. Hexadecenoate transport via facilitated irreversible diffusion (extracellular to periplasm) (HDCEAtexi)
   Hexadecenoate (n-C16:1) [extracellular space] => Hexadecenoate (n-C16:1) [periplasm]
   Genes: WP_002803687.1

12. 4-hydroxyphenylacetate transport via diffusion (extracellular to periplasm) (HPAtex)
   4-Hydroxyphenylacetate [extracellular space] <=> 4-Hydroxyphenylacetate [periplasm]
   Genes: PD885_RS16970

13. Isobutyrate transport via diffusion (extracellular to periplasm) (IBTtex)
   Isobutyrate [extracellular space] <=> Isobutyrate [periplasm]
   Genes: pal or PD885_RS13005

14. KDO(2)-lipid IV A transport via vector (periplasm to extracellular) (K2L4Atex)
   KDO(2)-lipid IV(A) [periplasm] => KDO(2)-lipid IV(A) [extracellular space]

15. Octadecanoate transport via facilitated irreversible diffusion (extracellular to periplasm) (OCDCAtexi)
   Octadecanoate (n-C18:0) [extracellular space] => Octadecanoate (n-C18:0) [periplasm]
   Genes: WP_002803687.1

16. Octadecenoate (n-C18:1) transport via facilitated irreversible diffusion (extracellular to periplasm) (OCDCEAtexi)
   Octadecenoate (n-C18:1) [extracellular space] => Octadecenoate (n-C18:1) [periplasm]
   Genes: WP_002803687.1

17. Salmochelin S4 Fe III transport via ton system extracellular (SALCHS4FEtonex)
   H+ [periplasm] + Salmochelin-S4-Fe-III [extracellular space] => H+ [cytosol] + Salmochelin-S4-Fe-III [periplasm]
   Genes: (PD885_RS19330 and PD885_RS00055 and PD885_RS05005 and WP_002808028.1) or (PD885_RS19330 and PD885_RS00055 and PD885_RS05025 and WP_002808028.1) or (PD885_RS19330 and PD885_RS00055 and WP_002808028.1 and WP_002809380.1) or (PD885_RS19330 and PD885_RS00055 and WP_002808028.1 and PD885_RS07905) or (PD885_RS19330 and PD885_RS00055 and WP_002808028.1 and PD885_RS15835)

18. Toluene  outer membrane porin transport (TOLtex)
   Toluene [extracellular space] <=> Toluene [periplasm]
   Genes: pal or PD885_RS13005

19. Tetradecanoate transport via facilitated irreversible diffusion (extracellular to periplasm) (TTDCAtexi)
   Tetradecanoate (n-C14:0) [extracellular space] => Tetradecanoate (n-C14:0) [periplasm]
   Genes: WP_002803687.1

20. Tetradecenoate transport via facilitated irreversible diffusion (extracellular to periplasm) (TTDCEAtexi)
   Tetradecenoate (n-C14:1) [extracellular space] => Tetradecenoate (n-C14:1) [periplasm]
   Genes: WP_002803687.1

21. Novobiocin transport via diffusion (extracellular to periplasm) (NOVBCNtex)
   Novobiocin [extracellular space] <=> Novobiocin [periplasm]
   Genes: none (spontaneous)

22. Novobiocin transport via TolC system (NOVBCNtpp)
   H+ [periplasm] + Novobiocin [periplasm] => H+ [cytosol] + Novobiocin [extracellular space]
   Genes: (PD885_RS00315 and PD885_RS16575 and PD885_RS08105) or (PD885_RS16575 and PD885_RS08105 and PD885_RS08100)

23. Rifampin transport via diffusion (extracellular to periplasm) (RFAMPtex)
   Rifampin [extracellular space] <=> Rifampin [periplasm]
   Genes: none (spontaneous)

24. Rifampin transport via TolC system (RFAMPtpp)
   H+ [periplasm] + Rifampin [periplasm] => H+ [cytosol] + Rifampin [extracellular space]
   Genes: (PD885_RS00315 and PD885_RS16575 and PD885_RS08105) or (PD885_RS16575 and PD885_RS08105 and PD885_RS08100)